Peptidyl-diphthamide biosynthesis in Aspergillus awamori

Class: Protein modification. Proteins placed by automatic annotation (unreviewed entries).

Member: 2-(3-amino-3-carboxypropyl)histidine synthase (EC 2.5.1.108). Genes: AAWM_01504 (A0A401KHD6)
  L-histidyl-[translation elongation factor 2] + S-adenosyl-L-methionine = 2-[(3S)-amino-3-carboxypropyl]-L-histidyl-[translation elongation factor 2] + S-methyl-5'-thioadenosine + H(+) [RHEA:36783]
Member: diphthine methyl ester synthase (EC 2.1.1.314). Genes: AAWM_05715 (A0A401KU57)
  2-[(3S)-amino-3-carboxypropyl]-L-histidyl-[translation elongation factor 2] + 4 S-adenosyl-L-methionine = diphthine methyl ester-[translation elongation factor 2] + 4 S-adenosyl-L-homocysteine + 3 H(+) [RHEA:42652]
Member. Genes: AAWM_06467 (A0A401KWE9)
  2 [3Fe-4S](0)-[protein] + 2 Fe(2+)-[Dph3] + NADH = 2 [4Fe-4S](1+)-[protein] + 2 [Dph3] + NAD(+) + H(+) [RHEA:71239]
  [3Fe-4S](1+)-[protein] + Fe(2+)-[Dph3] = [3Fe-4S](0)-[protein] + Fe(3+)-[Dph3] [RHEA:71235]
Other members. Genes: AAWM_00672 (A0A401KET6), AAWM_06613 (A0A401KWQ3)
